Organism: Lactuca sativa
Source: MapMan bin assignment (PLAZA 5.0)

Genes assigned to this bin (2):
- Lsat_1_v5_gn_8_26440
- Lsat_1_v5_gn_8_26460

MapMan bin: Redox homeostasis > enzymatic reactive oxygen scavenging > catalase
Identifier: 10.2.2
Parent bin: Redox homeostasis > enzymatic reactive oxygen scavenging
